MapMan bin: Cell wall organisation > cutin and suberin > cuticular lipid formation > fatty acyl omega-hydroxylase (CYP86A)
Species: Setaria viridis
Database: MapMan bin assignment (PLAZA 5.0)
Identifier: 21.9.1.1
Parent bin: Cell wall organisation > cutin and suberin > cuticular lipid formation

Genes assigned to this bin (3):
- LOC117835569 (cytochrome P450 86A2)
- LOC117855637 (cytochrome P450 86A1)
- LOC117862540 (cytochrome P450 86A22)
